MAPK signaling pathway - yeast - Kwoniella europaea
KEGG pathway ker04011
Organism: Kwoniella europaea (Eukaryotes > Fungi > Basidiomycetes > Tremellomycetes)
The steps and any description are KEGG's general ones. This genome's genes are matched to them by orthology.
Class: Environmental Information Processing > Signal transduction

The S. cerevisiae genome encodes multiple MAP kinase orthologs. One (Fus3) mediates cellular response to peptide pheromones. Another (Kss1) permits adjustment to nutrient limiting conditions. A third (Hog1) is necessary for survival under hyperosmotic conditions. A fourth (Slt2/Mpk1) is required for repair of injuries to the cell wall. As in mammalian cells, these pathways consist of a conserved module in which three kinases phosphorylate each other in sequence. The MAPK is phosphorylated by the MAPK/ERK kinase (MAPKK/MEK), which is itself phosphorylated by a MEK kinase (MAPKKK/MEKK).

[Interactions and regulation (reference wiring, genes placed by orthology)]
- V865_006980 inhibits V865_006098/V865_007996 by phosphorylation.
- V865_007285 inhibits V865_006098/V865_007996 by ubiquitination.
- V865_001593 inhibits V865_007231.
- V865_007231 activates the complex of V865_004872 + V865_006091.
- V865_007207 binds V865_007231, the complex of V865_004872 + V865_006091 and V865_001578.
- V865_001578 activates V865_007231.
- V865_004872 activates V865_006056 by phosphorylation.
- V865_006056 activates V865_007586 by phosphorylation.
- V865_007586 activates V865_002076/V865_002114 by phosphorylation.
- V865_002076/V865_002114 activates V865_006099 by phosphorylation.
- V865_006099 binds V865_003210.
- V865_007317 binds V865_006056.
- V865_001296 inhibits V865_002076/V865_002114 by dephosphorylation.
- The complex of V865_003727/V865_004903 + V865_003031 activates the complex of V865_004872 + V865_006091.
- V865_003531 activates V865_007630 by phosphorylation.
- V865_007630 activates V865_005576 by phosphorylation.
- V865_005576 activates V865_002364 by phosphorylation.
- V865_002364 activates V865_001224 by phosphorylation.
- V865_001224 activates V865_008017 by phosphorylation.
- V865_001224 activates V865_000669.
- V865_001224 indirectly inhibits V865_003834.
- V865_003834 activates the complex of V865_006970 + V865_000478/V865_005806 by dephosphorylation.
- V865_000669 induces expression of V865_004657.
- V865_008017 induces expression of V865_004657.
- V865_001296 inhibits V865_001224 by dephosphorylation.
- V865_001535/V865_008410 activates V865_000358.
- V865_000358 activates V865_007630.
- V865_007140 activates V865_002364 and V865_001224.
- V865_003331 binds V865_007317.
- V865_006056 activates V865_006463 by phosphorylation.
- V865_006463 activates V865_003738 by phosphorylation.
- V865_003738 inhibits V865_007926 and V865_007371 by phosphorylation.
- V865_007926 activates the complex of V865_004221 + V865_000435.
- V865_007371 inhibits V865_000183/V865_001960.
- V865_000183/V865_001960 inhibits the complex of V865_006970 + V865_000478/V865_005806 by phosphorylation.
- V865_007231 activates the complex of V865_006091 + V865_004872.
- V865_007231 binds V865_007317.
- The complex of V865_006091 + V865_004872 activates V865_006056 by phosphorylation.
- V865_007651 inhibits V865_008259 by phosphorylation.
- V865_008259 activates V865_001828 by phosphorylation.
- V865_001828 activates V865_006463 by phosphorylation.
- V865_004413 inhibits V865_003738 by dephosphorylation.
- V865_001296 inhibits V865_003738 by dephosphorylation.
- V865_003331 activates V865_007317.
- V865_007317 activates V865_006056.
- V865_007231 activates V865_004872 and V865_004047.
- V865_004047 activates V865_004872.

[Genes]
- V865_006098 (91104899): (RefSeq) uncharacterized protein [K04627]
- V865_007996 (91106797): (RefSeq) uncharacterized protein [K04627]
- V865_006980 (91105781): (RefSeq) uncharacterized protein [K02218; EC 2.7.11.1]
- V865_007285 (91106086): (RefSeq) uncharacterized protein [K10591; EC 2.3.2.26]
- V865_003031 (91101835): (RefSeq) guanine nucleotide-binding protein subunit beta [K04536]
- V865_003727 (91102530): (RefSeq) uncharacterized protein [K07973]
- V865_004903 (91103704): (RefSeq) uncharacterized protein [K07973]
- V865_000792 (91099596): (RefSeq) uncharacterized protein [K19838]
- V865_001578 (91100382): (RefSeq) uncharacterized protein [K11236]
- V865_007231 (91106032): (RefSeq) cell division control protein 42 [K04393]
- V865_001593 (91100397): (RefSeq) uncharacterized protein [K19839]
- V865_007207 (91106008): (RefSeq) uncharacterized protein [K11237]
- V865_004872 (91103673): (RefSeq) uncharacterized protein [K04409; EC 2.7.11.1]
- V865_006091 (91104892): (RefSeq) uncharacterized protein [K19833; EC 2.7.11.1]
- V865_006056 (91104857): (RefSeq) uncharacterized protein [K11228; EC 2.7.11.25]
- V865_007317 (91106118): (RefSeq) uncharacterized protein [K19841]
- V865_007586 (91106387): (RefSeq) uncharacterized protein [K11226; EC 2.7.12.2]
- V865_002076 (91100880): (RefSeq) uncharacterized protein [K04371; EC 2.7.11.24]
- V865_002114 (91100918): (RefSeq) mitogen-activated protein kinase CPK1 [K04371; EC 2.7.11.24]
- V865_001296 (91100100): (RefSeq) uncharacterized protein [K19806; EC 3.1.3.48]
- V865_006099 (91104900): (RefSeq) uncharacterized protein [K11215]
- V865_003210 (91102014): (RefSeq) uncharacterized protein [K12412]
- V865_006970 (91105771): (RefSeq) cyclin-dependent kinase 1 [K04563; EC 2.7.11.22]
- V865_001535 (91100339): (RefSeq) uncharacterized protein [K19842]
- V865_008410 (91107211): (RefSeq) uncharacterized protein [K19842]
- V865_001727 (91100531): (RefSeq) uncharacterized protein [K00888; EC 2.7.1.67]
- V865_004311 (91103112): (RefSeq) uncharacterized protein [K00889; EC 2.7.1.68]
- V865_000358 (91099162): (RefSeq) GTP-binding protein RhoA [K04513]
- V865_007630 (91106431): (RefSeq) uncharacterized protein [K02677; EC 2.7.11.13]
- V865_003531 (91102334): (RefSeq) uncharacterized protein [K06276; EC 2.7.11.1]
- V865_005576 (91104377): (RefSeq) uncharacterized protein [K11229; EC 2.7.11.25]
- V865_002364 (91101168): (RefSeq) uncharacterized protein [K08294; EC 2.7.12.2]
- V865_007140 (91105941): (RefSeq) uncharacterized protein [K19846]
- V865_001224 (91100028): (RefSeq) uncharacterized protein [K04464; EC 2.7.11.24]
- V865_008017 (91106818): (RefSeq) uncharacterized protein [K09265]
- V865_004657 (91103458): (RefSeq) 1,3-beta-glucan synthase component FKS1 [K00706; EC 2.4.1.34]
- V865_000669 (91099473): (RefSeq) uncharacterized protein [K15174]
- V865_003834 (91102636): (RefSeq) uncharacterized protein [K02555; EC 3.1.3.48]
- V865_000478 (91099282): (RefSeq) uncharacterized protein [K23469]
- V865_005806 (91104607): (RefSeq) uncharacterized protein [K23469]
- V865_003331 (91102135): (RefSeq) uncharacterized protein [K19850]
- V865_007651 (91106452): (RefSeq) uncharacterized protein [K11232]
- V865_008259 (91107060): (RefSeq) uncharacterized protein [K11233]
- V865_001828 (91100632): (RefSeq) uncharacterized protein [K11230; EC 2.7.11.25]
- V865_006463 (91105264): (RefSeq) uncharacterized protein [K11227; EC 2.7.12.2]
- V865_003738 (91102541): (RefSeq) mitogen-activated protein kinase HOG1 [K04441; EC 2.7.11.24]
- V865_004413 (91103214): (RefSeq) uncharacterized protein [K19704; EC 3.1.3.16]
- V865_000836 (91099640): (RefSeq) glycerol-3-phosphate dehydrogenase (NAD(+)) [K00006; EC 1.1.1.8]
- V865_007573 (91106374): (RefSeq) glycerol-3-phosphate dehydrogenase (NAD(+)) [K00006; EC 1.1.1.8]
- V865_003460 (91102263): (RefSeq) uncharacterized protein [K03781; EC 1.11.1.6]
- V865_006927 (91105728): (RefSeq) uncharacterized protein [K03781; EC 1.11.1.6]
- V865_007936 (91106737): (RefSeq) uncharacterized protein [K03781; EC 1.11.1.6]
- V865_008515 (91107316): (RefSeq) uncharacterized protein [K03781; EC 1.11.1.6]
- V865_007926 (91106727): (RefSeq) uncharacterized protein [K09051]
- V865_004221 (91103023): (RefSeq) uncharacterized protein [K06665]
- V865_000435 (91099239): (RefSeq) uncharacterized protein [K06666]
- V865_007371 (91106172): (RefSeq) uncharacterized protein [K02516; EC 2.1.1.320]
- V865_000183 (91098987): (RefSeq) uncharacterized protein [K03114; EC 2.7.11.1]
- V865_001960 (91100764): (RefSeq) uncharacterized protein [K03114; EC 2.7.11.1]
- V865_004047 (91102849): (RefSeq) DNA damage checkpoint protein rad24 [K06630]
- V865_000366 (91099170)
- V865_006689 (91105490)
